Methylglutaconyl-CoA hydratase, mitochondrial (Auh, UniProt F1LU71)

Organism: Rattus norvegicus
EC: 4.2.1.18; 4.2.1.56

Reactions catalysed:
3-Methylglutaconyl-CoA + Water => 3-Hydroxy-3-methylglutaryl-CoA

Function:
Catalyzes the conversion of 3-methylglutaconyl-CoA to 3-hydroxy-3-methylglutaryl-CoA (By similarity). Also has itaconyl-CoA hydratase activity by converting itaconyl-CoA into citramalyl-CoA in the C5-dicarboxylate catabolism pathway (PubMed:13783048). The C5-dicarboxylate catabolism pathway is required to detoxify itaconate, a vitamin B12-poisoning metabolite (PubMed:13783048). Has very low enoyl-CoA hydratase activity (By similarity). Was originally identified as RNA-binding protein that binds in vitro to clustered 5'-AUUUA-3' motifs (By similarity).